MapMan bin: Phytohormone action > cytokinin > transport
Species: Lonicera japonica
Database: MapMan bin assignment (PLAZA 5.0)
Identifier: 11.4.4
Parent bin: Phytohormone action > cytokinin
Child terms with annotated genes: Phytohormone action > cytokinin > transport > cytokinin transporter (ABCG14) (2)

Phytohormone action > cytokinin > transport > cytokinin transporter (ABCG14) (2):
- Lj6C768T8
- Lj8A343G23
